Pathway: Arginine biosynthesis - Hyphococcus flavus
KEGG pathway hfl00220
Organism: Hyphococcus flavus (Prokaryotes > Bacteria > Alphaproteobacteria > Hyphococcus)
Derived from the reference map by orthology, which does not show that the pathway is active here.
Class: Metabolism > Amino acid metabolism

[Arginine biosynthesis, glutamate => acetylcitrulline => arginine (module M00845, partly present)]
Step 1: L-Glutamate => N-Acetyl-L-glutamate. Acetyl-CoA + L-Glutamate <=> CoA + N-Acetyl-L-glutamate (R00259, EC 2.3.1.1). Catalysed by bifunctional N-acetylglutamate synthase/kinase: PUV54_02830.
Step 2: N-Acetyl-L-glutamate => N-Acetyl-L-glutamate 5-phosphate. ATP + N-Acetyl-L-glutamate <=> ADP + N-Acetyl-L-glutamate 5-phosphate (R02649, EC 2.7.2.8). Catalysed by bifunctional N-acetylglutamate synthase/kinase: PUV54_02830.
Step 3: N-Acetyl-L-glutamate 5-phosphate => N-Acetyl-L-glutamate 5-semialdehyde. N-Acetyl-L-glutamate 5-semialdehyde + Orthophosphate + NADP+ <=> N-Acetyl-L-glutamate 5-phosphate + NADPH + H+ (R03443, EC 1.2.1.38). Catalysed by N-acetyl-gamma-glutamyl-phosphate reductase: argC (PUV54_02825).
Step 4: N-Acetyl-L-glutamate 5-semialdehyde => N-Acetylornithine. Reaction R02283. No gene is listed for this step.
Step 5: N-Acetylornithine + Carbamoyl phosphate => N-Acetyl-L-citrulline. Carbamoyl phosphate + N-Acetylornithine <=> Orthophosphate + N-Acetyl-L-citrulline (R07245, EC 2.1.3.9). Catalysed by N-acetylornithine carbamoyltransferase: PUV54_02840.
Step 6: N-Acetyl-L-citrulline => L-Citrulline. N-Acetyl-L-citrulline + H2O <=> Acetate + L-Citrulline (R09107, EC 3.5.1.16). Catalysed by acetylornithine deacetylase: argE (PUV54_08845).
Step 7: L-Citrulline + L-Aspartate => N-(L-Arginino)succinate. ATP + L-Citrulline + L-Aspartate <=> AMP + Diphosphate + N-(L-Arginino)succinate (R01954, EC 6.3.4.5). Catalysed by argininosuccinate synthase: PUV54_06935.
Step 8: N-(L-Arginino)succinate => L-Arginine + Fumarate. N-(L-Arginino)succinate <=> Fumarate + L-Arginine (R01086, EC 4.3.2.1). Catalysed by argininosuccinate lyase: argH (PUV54_07635).

[Ornithine-ammonia cycle (module M00978, partly present)]
Step 1: Ammonia => L-Glutamine. ATP + L-Glutamate + Ammonia <=> ADP + Orthophosphate + L-Glutamine (R00253, EC 6.3.1.2). Catalysed by glutamine synthetase: glnA (PUV54_10690).
Step 2: L-Glutamine => Carbamoyl phosphate. 2 ATP + L-Glutamine + HCO3- + H2O <=> 2 ADP + Orthophosphate + L-Glutamate + Carbamoyl phosphate (R00575, EC 6.3.5.5). Catalysed by carbamoyl-phosphate synthase large subunit: carB (PUV54_12370); carbamoyl-phosphate synthase small subunit: carA (PUV54_12410).
Step 3: Carbamoyl phosphate => L-Citrulline. Reaction R01398. No gene is listed for this step.
Step 4: L-Citrulline => N-(L-Arginino)succinate. Reaction R01954 (PUV54_06935), as in step 7 of module M00845.
Step 5: N-(L-Arginino)succinate => L-Arginine. Reaction R01086 (argH), as in step 8 of module M00845.
Step 6: L-Arginine => CO2 + Ammonia. Reaction R13308. No gene is listed for this step.

[Further reactions]
* N-Acetylornithine => L-Ornithine. N-Acetylornithine + H2O <=> Acetate + L-Ornithine (R00669, EC 3.5.1.16). Catalysed by acetylornithine deacetylase: argE.
* L-Arginine => L-Ornithine + Urea. L-Arginine + H2O <=> L-Ornithine + Urea (R00551, EC 3.5.3.1). Catalysed by arginase: PUV54_06310.
* L-Glutamate <=> Ammonia. L-Glutamate + NAD+ + H2O <=> 2-Oxoglutarate + Ammonia + NADH + H+ (R00243, EC 1.4.1.2). Catalysed by glutamate dehydrogenase: PUV54_10945.
* L-Glutamate <=> Ammonia. L-Glutamate + NADP+ + H2O <=> 2-Oxoglutarate + Ammonia + NADPH + H+ (R00248, EC 1.4.1.4). Catalysed by glutamate dehydrogenase (NADP+): gdhA (PUV54_15245).
* L-Glutamine => Ammonia. L-Glutamine + H2O <=> L-Glutamate + Ammonia (R00256, EC 3.5.1.2, 6.3.5.5). Catalysed by carbamoyl-phosphate synthase large subunit: carB; carbamoyl-phosphate synthase small subunit: carA; phosphoribosylformylglycinamidine synthase subunit PurQ / glutaminase: purQ (PUV54_16295).
* 2-Oxoglutarate => L-Glutamate. L-Aspartate + 2-Oxoglutarate <=> Oxaloacetate + L-Glutamate (R00355, EC 2.6.1.1). Catalysed by aspartate aminotransferase: PUV54_11500.
